# Galactose metabolism - Maricaulis maris
KEGG pathway mmr00052
Organism: Maricaulis maris (Prokaryotes > Bacteria > Alphaproteobacteria > Maricaulis)
Derived from the reference map by orthology, which does not show that the pathway is active here.
Only part of this genome's gene assignments is listed here.
Class: Metabolism > Carbohydrate metabolism

Reactions:
alpha-D-Glucose <=> alpha-D-Glucose 6-phosphate. ATP + alpha-D-Glucose <=> ADP + alpha-D-Glucose 6-phosphate (R01786, EC 2.7.1.2). Catalysed by glucokinase: Mmar10_2672.
Sucrose => D-Glucose + D-Fructose. Sucrose + H2O <=> D-Fructose + D-Glucose (R00801, EC 3.2.1.20). Catalysed by alpha-glucosidase: Mmar10_2736, Mmar10_2740.
